A KEGG organism pathway
Organism: Paenibacillus crassostreae (Prokaryotes > Bacteria > Bacilli > Paenibacillus)
Derived from the reference map by orthology, which does not show that the pathway is active here.
Only part of this genome's gene assignments is listed here.

Reaction sequence 1:
Step 1: L-Glutamate => N-Acetyl-L-glutamate. Acetyl-CoA + L-Glutamate <=> CoA + N-Acetyl-L-glutamate (R00259, EC 2.3.1.1). Catalysed by amino-acid N-acetyltransferase: LPB68_05625; glutamate N-acetyltransferase / amino-acid N-acetyltransferase: LPB68_14290.
Step 2: N-Acetyl-L-glutamate => N-Acetyl-L-glutamate 5-phosphate. ATP + N-Acetyl-L-glutamate <=> ADP + N-Acetyl-L-glutamate 5-phosphate (R02649, EC 2.7.2.8). Catalysed by acetylglutamate kinase: LPB68_14295.
Step 3: N-Acetyl-L-glutamate 5-phosphate => N-Acetyl-L-glutamate 5-semialdehyde. N-Acetyl-L-glutamate 5-semialdehyde + Orthophosphate + NADP+ <=> N-Acetyl-L-glutamate 5-phosphate + NADPH + H+ (R03443, EC 1.2.1.38). Catalysed by N-acetyl-gamma-glutamyl-phosphate reductase: LPB68_14285.
Step 4: N-Acetyl-L-glutamate 5-semialdehyde => N-Acetylornithine. N-Acetylornithine + 2-Oxoglutarate <=> N-Acetyl-L-glutamate 5-semialdehyde + L-Glutamate (R02283, EC 2.6.1.11). Catalysed by acetylornithine/N-succinyldiaminopimelate aminotransferase: LPB68_14300.
Step 5: N-Acetylornithine <=> L-Ornithine. N-Acetylornithine + L-Glutamate <=> L-Ornithine + N-Acetyl-L-glutamate (R02282, EC 2.3.1.35). Catalysed by glutamate N-acetyltransferase / amino-acid N-acetyltransferase: LPB68_14290.

Reaction sequence 2:
Step 1: Carbamoyl phosphate + L-Ornithine => L-Citrulline. Carbamoyl phosphate + L-Ornithine <=> Orthophosphate + L-Citrulline (R01398, EC 2.1.3.3). Catalysed by ornithine carbamoyltransferase: LPB68_14305.
Step 2: L-Citrulline + L-Aspartate => N-(L-Arginino)succinate. ATP + L-Citrulline + L-Aspartate <=> AMP + Diphosphate + N-(L-Arginino)succinate (R01954, EC 6.3.4.5). Catalysed by argininosuccinate synthase: LPB68_14310.
Step 3: N-(L-Arginino)succinate => L-Arginine + Fumarate. N-(L-Arginino)succinate <=> Fumarate + L-Arginine (R01086, EC 4.3.2.1). Catalysed by argininosuccinate lyase: LPB68_14315.

Reaction sequence 3 (genes listed for only part of it):
Step 1: Ammonia => L-Glutamine. ATP + L-Glutamate + Ammonia <=> ADP + Orthophosphate + L-Glutamine (R00253, EC 6.3.1.2). Catalysed by glutamine synthetase: LPB68_02170, LPB68_07370.
Step 2: L-Glutamine => Carbamoyl phosphate. 2 ATP + L-Glutamine + HCO3- + H2O <=> 2 ADP + Orthophosphate + L-Glutamate + Carbamoyl phosphate (R00575, EC 6.3.5.5). Catalysed by carbamoyl-phosphate synthase large subunit: LPB68_05085; carbamoyl-phosphate synthase small subunit: LPB68_05090.
Step 3: Carbamoyl phosphate => L-Citrulline. Reaction R01398 (LPB68_14305), as in step 1 of reaction sequence 2.
Step 4: L-Citrulline => N-(L-Arginino)succinate. Reaction R01954 (LPB68_14310), as in step 2 of reaction sequence 2.
Step 5: N-(L-Arginino)succinate => L-Arginine. Reaction R01086 (LPB68_14315), as in step 3 of reaction sequence 2.
Step 6: L-Arginine => CO2 + Ammonia. Reaction R13308.

Further reactions:
  L-Glutamate <=> Ammonia. L-Glutamate + NADP+ + H2O <=> 2-Oxoglutarate + Ammonia + NADPH + H+ (R00248, EC 1.4.1.4). Catalysed by glutamate dehydrogenase (NADP+): LPB68_13505.
  L-Glutamine => Ammonia. L-Glutamine + H2O <=> L-Glutamate + Ammonia (R00256, EC 3.5.1.2, 6.3.5.5). Catalysed by carbamoyl-phosphate synthase large subunit: LPB68_05085; carbamoyl-phosphate synthase small subunit: LPB68_05090; phosphoribosylformylglycinamidine synthase subunit PurQ / glutaminase: LPB68_16180.
  Urea-1-carboxylate => CO2. Urea-1-carboxylate + H2O <=> 2 CO2 + 2 Ammonia (R00005, EC 3.5.1.54). Catalysed by allophanate hydrolase: LPB68_01880.

Name of this pathway: Arginine biosynthesis - Paenibacillus crassostreae
KEGG pathway pcx00220
Class: Metabolism > Amino acid metabolism

Modules complete in this genome:
  Ornithine biosynthesis, glutamate => ornithine (M00028)
  Arginine biosynthesis, ornithine => arginine (M00844)
